A KEGG organism pathway
Organism: Cellulomonas chengniuliangii (Prokaryotes > Bacteria > Actinomycetota > Cellulomonas)
Projected from a reference pathway through KEGG orthologs, so not all of it need apply to this organism.

## Reaction sequence 1 (genes listed for only part of it)
1. GTP => Formamidopyrimidine nucleoside triphosphate. GTP + H2O <=> Formamidopyrimidine nucleoside triphosphate (R00428, EC 3.5.4.16). Catalysed by GTP cyclohydrolase IA: folE (NP064_02680).
2. Formamidopyrimidine nucleoside triphosphate => 2,5-Diaminopyrimidine nucleoside triphosphate. Formamidopyrimidine nucleoside triphosphate + H2O <=> 2,5-Diaminopyrimidine nucleoside triphosphate + Formate (R05046, EC 3.5.4.16). Catalysed by GTP cyclohydrolase IA: folE.
3. 2,5-Diaminopyrimidine nucleoside triphosphate <=> 2,5-Diamino-6-(5'-triphosphoryl-3',4'-trihydroxy-2'-oxopentyl)-amino-4-oxopyrimidine (R05048, EC 3.5.4.16). Catalysed by GTP cyclohydrolase IA: folE.
4. 2,5-Diamino-6-(5'-triphosphoryl-3',4'-trihydroxy-2'-oxopentyl)-amino-4-oxopyrimidine => 7,8-Dihydroneopterin 3'-triphosphate. 7,8-Dihydroneopterin 3'-triphosphate + H2O <=> 2,5-Diamino-6-(5'-triphosphoryl-3',4'-trihydroxy-2'-oxopentyl)-amino-4-oxopyrimidine (R04639, EC 3.5.4.16). Catalysed by GTP cyclohydrolase IA: folE.
5. 7,8-Dihydroneopterin 3'-triphosphate => Dihydroneopterin phosphate. Reaction R04638. No gene is listed for this step.
6. Dihydroneopterin phosphate => 7,8-Dihydroneopterin. Reaction R04621. No gene is listed for this step.
* Alternative to steps 5-6: 7,8-Dihydroneopterin 3'-triphosphate => 7,8-Dihydroneopterin. 7,8-Dihydroneopterin 3'-triphosphate + 3 H2O <=> 7,8-Dihydroneopterin + 3 Orthophosphate (R04620, EC 3.1.3.1). Catalysed by alkaline phosphatase: NP064_15180.
7. 7,8-Dihydroneopterin => 6-(Hydroxymethyl)-7,8-dihydropterin. Reaction R03504. No gene is listed for this step.
8. 6-(Hydroxymethyl)-7,8-dihydropterin => 6-Hydroxymethyl-7,8-dihydropterin diphosphate. Reaction R03503. No gene is listed for this step.
9. From the product of step 7: 6-(Hydroxymethyl)-7,8-dihydropterin => Dihydropteroate. 6-(Hydroxymethyl)-7,8-dihydropterin + 4-Aminobenzoate <=> Dihydropteroate + H2O (R03066, EC 2.5.1.15). Catalysed by dihydropteroate synthase: folP (NP064_02685).
10. From the product of step 8: 6-Hydroxymethyl-7,8-dihydropterin diphosphate => Dihydropteroate. 6-Hydroxymethyl-7,8-dihydropterin diphosphate + 4-Aminobenzoate <=> Diphosphate + Dihydropteroate (R03067, EC 2.5.1.15). Catalysed by dihydropteroate synthase: folP.
11. Dihydropteroate => Dihydrofolate. ATP + Dihydropteroate + L-Glutamate <=> ADP + Orthophosphate + Dihydrofolate (R02237, EC 6.3.2.12, 6.3.2.17). Catalysed by dihydrofolate synthase / folylpolyglutamate synthase: NP064_10480.
12. Dihydrofolate <=> Tetrahydrofolate. Tetrahydrofolate + NAD+ <=> Dihydrofolate + NADH + H+ (R00936, EC 1.5.1.3). Catalysed by dihydrofolate reductase: NP064_10100. Alternatively: Tetrahydrofolate + NADP+ <=> Dihydrofolate + NADPH + H+ (R00939, EC 1.5.1.3). Catalysed by dihydrofolate reductase: NP064_10100.

## Reaction sequence 2 (genes listed for only part of it)
1. GTP => (8S)-3',8-Cyclo-7,8-dihydroguanosine 5'-triphosphate. GTP + S-Adenosyl-L-methionine + Reduced acceptor <=> (8S)-3',8-Cyclo-7,8-dihydroguanosine 5'-triphosphate + 5'-Deoxyadenosine + L-Methionine + Acceptor (R09394, EC 4.1.99.22). Catalysed by GTP 3',8-cyclase: moaA (NP064_12375), moaA (NP064_16465).
2. (8S)-3',8-Cyclo-7,8-dihydroguanosine 5'-triphosphate => Precursor Z. (8S)-3',8-Cyclo-7,8-dihydroguanosine 5'-triphosphate + H2O <=> Precursor Z + Diphosphate (R11372, EC 4.6.1.17). Catalysed by cyclic pyranopterin monophosphate synthase: moaC (NP064_16460).
3. Precursor Z => Molybdopterin. Precursor Z + 2 Thiocarboxy-[sulfur-carrier protein] <=> Molybdopterin + 2 Sulfur-carrier protein (R09395, EC 2.8.1.12). Catalysed by molybdopterin synthase catalytic subunit: NP064_16475.
4. Molybdopterin => Adenylated molybdopterin. Reaction R09726. No gene is listed for this step.
5. Adenylated molybdopterin => Molybdoenzyme molybdenum cofactor. Adenylated molybdopterin + Molybdate <=> Molybdoenzyme molybdenum cofactor + AMP + H2O (R09735, EC 2.10.1.1). Catalysed by molybdopterin molybdotransferase: NP064_03790, NP064_12390.

## Further reactions
* GTP => 2,5-Diamino-6-(5-phospho-D-ribosylamino)pyrimidin-4(3H)-one. GTP + 4 H2O <=> Formate + 2,5-Diamino-6-(5-phospho-D-ribosylamino)pyrimidin-4(3H)-one + 2 Orthophosphate (R00425, EC 3.5.4.25). Catalysed by 3,4-dihydroxy 2-butanone 4-phosphate synthase / GTP cyclohydrolase II: ribA (NP064_08105).
* Dihydrofolate <=> Folate. Dihydrofolate + NAD+ <=> Folate + NADH + H+ (R02235, EC 1.5.1.3). Catalysed by dihydrofolate reductase: NP064_10100.
* Folate => Tetrahydrofolate. Tetrahydrofolate + 2 NAD+ <=> Folate + 2 NADH + 2 H+ (R00937, EC 1.5.1.3). Catalysed by dihydrofolate reductase: NP064_10100.
* Tetrahydrofolate <=> THF-L-glutamate. ATP + Tetrahydrofolate + L-Glutamate <=> ADP + Orthophosphate + THF-L-glutamate (R00942, EC 6.3.2.17). Catalysed by dihydrofolate synthase / folylpolyglutamate synthase: NP064_10480.
* Folate => Tetrahydrofolate. Tetrahydrofolate + 2 NADP+ <=> Folate + 2 NADPH + 2 H+ (R00940, EC 1.5.1.3). Catalysed by dihydrofolate reductase: NP064_10100.
* Dihydrofolate <=> Folate. Dihydrofolate + NADP+ <=> Folate + NADPH + H+ (R02236, EC 1.5.1.3). Catalysed by dihydrofolate reductase: NP064_10100.
* 4a-Hydroxytetrahydrobiopterin => Dihydrobiopterin. 4a-Hydroxytetrahydrobiopterin <=> Dihydrobiopterin + H2O (R04734, EC 4.2.1.96). Catalysed by 4a-hydroxytetrahydrobiopterin dehydratase: NP064_05260.
* 7,8-Dihydrobiopterin => Tetrahydrobiopterin. Tetrahydrobiopterin + NADP+ <=> 7,8-Dihydrobiopterin + NADPH + H+ (R11765, EC 1.5.1.3). Catalysed by dihydrofolate reductase: NP064_10100.
* Chorismate => 4-Amino-4-deoxychorismate. Chorismate + L-Glutamine <=> 4-Amino-4-deoxychorismate + L-Glutamate (R01716, EC 2.6.1.85). Catalysed by para-aminobenzoate synthetase component II: NP064_00105; para-aminobenzoate synthetase component I: NP064_07655.
* THF-polyglutamate <=> THF-polyglutamate. ATP + THF-polyglutamate(n) + L-Glutamate <=> ADP + Orthophosphate + THF-polyglutamate(n+1) (R04241, EC 6.3.2.17). Catalysed by dihydrofolate synthase / folylpolyglutamate synthase: NP064_10480.

Name of this pathway: Folate biosynthesis - Cellulomonas chengniuliangii
KEGG pathway cche00790
Class: Metabolism > Metabolism of cofactors and vitamins
